Homologous recombination - Salvia hispanica (chia)
KEGG pathway shis03440
Organism: Salvia hispanica (chia) (Eukaryotes > Plants > Eudicots > Mint family)
The steps and any description are KEGG's general ones. This genome's genes are matched to them by orthology.
Class: Genetic Information Processing > Replication and repair

Interactions and regulation (reference wiring, genes placed by orthology):
* RAD50 binds MRE11.
* RAD50 is linked to NBS1 (relation type not given).
* 125209350 [BRIP1] binds 125189877 [TOPBP1]/125224572 [TOPBP1]/125211926 [TOPBP1].
* 125211332 [BABAM]/125211605 [BABAM]/125199280 [BABAM] binds 125205777 [BRE]/125219638 [BRE] and 125193460 [BRCC3]/125208435 [BRCC3].
* 125194887 [BRCA2] binds 125189953 [SHFM1]/125206007 [SHFM1]/125202552 [SHFM1].

Genes:
* 125214098: single-stranded DNA-binding protein, mitochondrial-like [K03111]
* 125190366: DNA repair protein recA homolog 3, mitochondrial-like [K03553]
* RECA1 (125188711): DNA repair protein recA homolog 1, chloroplastic [K03553]
* 125191208: DNA repair protein recA homolog 3, mitochondrial-like [K03553]
* 125213832: DNA polymerase I B, chloroplastic/mitochondrial-like [K02335; EC 2.7.7.7]
* 125214351: ATP-dependent DNA helicase homolog RECG, chloroplastic [K03655; EC 5.6.2.4]
* RAD50 (125210616): DNA repair protein RAD50 isoform X1 [K10866; EC 3.6.-.-]
* MRE11 (125185505): double-strand break repair protein MRE11 isoform X1 [K10865]
* NBS1 (125214305): nijmegen breakage syndrome 1 protein [K10867]
* ATM (125209721): serine/threonine-protein kinase ATM [K04728; EC 2.7.11.1]
* BARD1 (125213634): BRCA1-associated RING domain protein 1 [K10683]
* 125209350: Fanconi anemia group J protein homolog [K15362; EC 5.6.2.3]
* 125189877: LOW QUALITY PROTEIN: DNA topoisomerase 2-binding protein 1 [K10728]
* 125224572: BRCT domain-containing protein At4g02110-like [K10728]
* 125211926: BRCT domain-containing protein At4g02110-like isoform X1 [K10728]
* 125211332: uncharacterized protein LOC125211332 [K20776]
* 125211605: uncharacterized protein LOC125211605 isoform X1 [K20776]
* 125199280: uncharacterized protein LOC125199280 [K20776]
* 125205777: BRISC and BRCA1-A complex member 2-like isoform X1 [K12173]
* 125219638: BRISC and BRCA1-A complex member 2-like isoform X1 [K12173]
* 125193460: lys-63-specific deubiquitinase BRCC36-like [K11864; EC 3.4.19.-]
* 125208435: uncharacterized protein LOC125208435 isoform X1 [K11864; EC 3.4.19.-]
* 125194887: protein BREAST CANCER SUSCEPTIBILITY 2 homolog B-like [K08775]
* 125189953: protein DELETION OF SUV3 SUPPRESSOR 1(I)-like [K10881]
* 125206007: protein DELETION OF SUV3 SUPPRESSOR 1(I)-like [K10881]
* 125202552: protein DELETION OF SUV3 SUPPRESSOR 1(I)-like [K10881]
* RPA1A (125187243): replication protein A 70 kDa DNA-binding subunit A [K07466]
* 125213302: replication protein A 70 kDa DNA-binding subunit B-like [K07466]
* 125214706: replication protein A 70 kDa DNA-binding subunit B-like [K07466]
* 125215202: replication protein A 70 kDa DNA-binding subunit E isoform X1 [K07466]
* 125190539: replication protein A 32 kDa subunit A-like [K10739]
* 125192391: replication protein A 32 kDa subunit A-like isoform X1 [K10739]
* 125207449: replication protein A 14 kDa subunit B-like [K10740]
* 125223965: replication protein A 14 kDa subunit B [K10740]
* RAD51 (125190690): DNA repair protein RAD51 homolog [K04482]
* RAD51B (125211883): DNA repair protein RAD51 homolog 2 isoform X1 [K10869]
* RAD51C (125223565): DNA repair protein RAD51 homolog 3 [K10870]
* RAD51D (125216170): DNA repair protein RAD51 homolog 4 [K10871]
* XRCC2 (125222037): DNA repair protein XRCC2 homolog [K10879]
* XRCC3 (125187501): DNA repair protein XRCC3 homolog [K10880]
* DRD1 (125186129): protein CHROMATIN REMODELING 35-like [K10875; EC 5.6.2.-]
* 125195314: SNF2 domain-containing protein CLASSY 3-like [K10875; EC 5.6.2.-]
* RAD54 (125219823): protein CHROMATIN REMODELING 25 [K10875; EC 5.6.2.-]
* 125220444: LOW QUALITY PROTEIN: SNF2 domain-containing protein CLASSY 3-like [K10875; EC 5.6.2.-]
* 125220703: SNF2 domain-containing protein CLASSY 1-like [K10875; EC 5.6.2.-]
* 125203990: DNA polymerase delta catalytic subunit [K02327; EC 2.7.7.7]
* 125206297: LOW QUALITY PROTEIN: DNA polymerase delta small subunit [K02328]
* 125207065: uncharacterized protein LOC125207065 [K03504]
* 125201604: uncharacterized protein LOC125201604 [K03504]
* POLD4 (125194271): DNA polymerase delta subunit 4 [K03505]
* RECQL3 (125190750): ATP-dependent DNA helicase Q-like 3 isoform X1 [K10901; EC 5.6.2.4]
* RECQ4A (125204541): ATP-dependent DNA helicase Q-like 4A isoform X1 [K10901; EC 5.6.2.4]
* 125194476: DNA topoisomerase 3-beta [K03165; EC 5.6.2.1]
* TOP3A (125213492): DNA topoisomerase 3-alpha isoform X1 [K03165; EC 5.6.2.1]
* MUS81 (125188502): crossover junction endonuclease MUS81 isoform X1 [K08991; EC 3.1.22.-]
* 125211855: crossover junction endonuclease EME1B isoform X1 [K10882; EC 3.1.22.-]
